Organism: Paenibacillus dendritiformis C454. Proteins placed by automatic annotation (unreviewed entries).

Other members. Genes: PDENDC454_07290 (H3SD63)

Pathway: nitrate reduction (assimilation) (nitrogen metabolism) in Paenibacillus dendritiformis C454.
